Pathway: Toluene degradation - Paraburkholderia hospita
KEGG pathway phs00623
Organism: Paraburkholderia hospita (Prokaryotes > Bacteria > Betaproteobacteria > Paraburkholderia)
Genes are placed on KEGG's reference pathway by orthology. The organism may not use every step.
Class: Metabolism > Xenobiotics biodegradation and metabolism

Reactions:
  E-Phenylitaconyl-CoA => (2S)-[(R)-Hydroxy(phenyl)methyl]succinyl-CoA. E-Phenylitaconyl-CoA + H2O <=> (2S)-[(R)-Hydroxy(phenyl)methyl]succinyl-CoA (R05599, EC 4.2.1.180). Catalysed by (E)-benzylidenesuccinyl-CoA hydratase: C2L64_18845.
  Benzaldehyde => Benzoate. Benzaldehyde + NAD+ + H2O <=> Benzoate + NADH + H+ (R01419, EC 1.2.1.28). Catalysed by benzaldehyde dehydrogenase (NAD): C2L64_43695.
  3-Cresol => 2,3-Dihydroxytoluene. 3-Cresol + Oxygen + NADPH + H+ <=> 2,3-Dihydroxytoluene + NADP+ + H2O (R03566, EC 1.14.13.7). Catalysed by phenol 2-monooxygenase (NADPH): C2L64_25955.
  3-Hydroxybenzaldehyde => 3-Hydroxybenzoate. 3-Hydroxybenzaldehyde + NAD+ + H2O <=> 3-Hydroxybenzoate + NADH + H+ (R07667, EC 1.2.1.28). Catalysed by benzaldehyde dehydrogenase (NAD): C2L64_43695.
  4-Cresol => 4-Hydroxybenzaldehyde. 4-Cresol + 4 Oxidized azurin + H2O <=> 4-Hydroxybenzaldehyde + 4 Reduced azurin + 4 H+ (R02675, EC 1.17.9.1). Catalysed by 4-cresol dehydrogenase (hydroxylating) flavoprotein subunit: C2L64_09975.
  4-Hydroxybenzaldehyde => 4-Hydroxybenzoate. 4-Hydroxybenzaldehyde + NAD+ + H2O <=> 4-Hydroxybenzoate + NADH + H+ (R01293, EC 1.2.1.28). Catalysed by benzaldehyde dehydrogenase (NAD): C2L64_43695.
  4-Methylcatechol => 3-Methyl-cis,cis-hexadienedioate. 4-Methylcatechol + Oxygen <=> 3-Methyl-cis,cis-hexadienedioate (R05299, EC 1.13.11.1). Catalysed by catechol 1,2-dioxygenase: catA (C2L64_48535), catA (C2L64_19100), catA (C2L64_29845).
  3-Methyl-cis,cis-hexadienedioate => 4-Methylmuconolactone. 4-Methylmuconolactone <=> 3-Methyl-cis,cis-hexadienedioate (R05300, EC 5.5.1.1). Catalysed by muconate cycloisomerase: C2L64_29855, C2L64_52620, C2L64_19095.
  3-Methyl-cis,cis-hexadienedioate <=> 3-Methylmuconolactone (R09229, EC 5.5.1.1). Catalysed by muconate cycloisomerase: C2L64_29855, C2L64_52620, C2L64_19095.
  3-Chloro-2-methyldienelactone => 3-Chloro-2-methylmaleylacetate. 3-Chloro-2-methyldienelactone + H2O <=> 3-Chloro-2-methylmaleylacetate (R09220, EC 3.1.1.45). Catalysed by carboxymethylenebutenolidase: C2L64_00580, C2L64_52625, C2L64_35490, C2L64_18725, C2L64_18900, C2L64_31620.
  2-Chloro-5-methyl-cis-dienelactone => 2-Chloro-5-methylmaleylacetate. 2-Chloro-5-methyl-cis-dienelactone + H2O <=> 2-Chloro-5-methylmaleylacetate (R09222, EC 3.1.1.45). Catalysed by carboxymethylenebutenolidase: C2L64_00580, C2L64_52625, C2L64_35490, C2L64_18725, C2L64_18900, C2L64_31620.
  2-Chloro-5-methylmaleylacetate => 5-Methylmaleylacetate. 2-Chloro-5-methylmaleylacetate + NADH + H+ <=> 5-Methylmaleylacetate + NAD+ + Hydrochloric acid (R09223, EC 1.3.1.32). Catalysed by maleylacetate reductase: C2L64_28365, C2L64_24280, C2L64_49325, C2L64_52630, C2L64_40535.
  5-Methylmaleylacetate => 2-Methyl-3-oxoadipate. 5-Methylmaleylacetate + NADH + H+ <=> 2-Methyl-3-oxoadipate + NAD+ (R09224, EC 1.3.1.32). Catalysed by maleylacetate reductase: C2L64_28365, C2L64_24280, C2L64_49325, C2L64_52630, C2L64_40535.
  2,4-Dimethylphenol => 4-Hydroxy-3-methylbenzaldehyde. 2,4-Dimethylphenol + 4 Oxidized azurin + H2O <=> 4-Hydroxy-3-methylbenzaldehyde + 4 Reduced azurin + 4 H+ (R11194, EC 1.17.9.1). Catalysed by 4-cresol dehydrogenase (hydroxylating) flavoprotein subunit: C2L64_09975.
